Organism: Lentisphaera profundi SAORIC-696, genome GCF_028728065.1 (Other_Bacteria); 40 of 67 orthologous groups of one pathway present.

- DusA, tRNA-dihydrouridine synthase (COG0042; EC 1.3.1.91): PQO03_RS00185 (WP_274151847.1, 317 aa), PQO03_RS01330 (WP_274150674.1, 334 aa)
  (1) 5,6-dihydrouridine(20) in tRNA + NADP(+) = uridine(20) in tRNA + NADPH + H(+). (2) 5,6-dihydrouridine(20) in tRNA + NAD(+) = uridine(20) in tRNA + NADH + H(+)
- MiaA, tRNA A37 N6-isopentenylltransferase MiaA (COG0324; EC 2.5.1.75): PQO03_RS13155 (WP_274153653.1, 302 aa)
  adenosine(37) in tRNA + dimethylallyl diphosphate = N(6)-dimethylallyladenosine(37) in tRNA + diphosphate
- MiaB, tRNA A37 methylthiotransferase MiaB (COG0621; EC 2.8.4.3): PQO03_RS06240 (WP_274148768.1, 469 aa), PQO03_RS13015 (WP_274153626.1, 437 aa), PQO03_RS18520 (WP_274152450.1, 450 aa)
  N(6)-dimethylallyladenosine(37) in tRNA + (sulfur carrier)-SH + AH2 + 2 S-adenosyl-L-methionine = 2-methylsulfanyl-N(6)-dimethylallyladenosine(37) in tRNA + (sulfur carrier)-H + 5'-deoxyadenosine + L-methionine + A + S-adenosyl-L-homocysteine + 2 H(+)
- TsaB, tRNA A37 threonylcarbamoyladenosine modification protein TsaB (COG1214): PQO03_RS20095 (WP_274152916.1, 225 aa)
- TsaC, tRNA A37 threonylcarbamoyladenosine synthetase subunit TsaC/SUA5/YrdC (COG0009; EC 2.7.7.87): PQO03_RS09695 (WP_274149928.1, 322 aa)
  L-threonine + hydrogencarbonate + ATP = L-threonylcarbamoyladenylate + diphosphate + H2O
- TsaD, tRNA A37 threonylcarbamoyltransferase TsaD (COG0533; EC 2.3.1.234): PQO03_RS03480 (WP_274151156.1, 355 aa)
  L-threonylcarbamoyladenylate + adenosine(37) in tRNA = N(6)-L-threonylcarbamoyladenosine(37) in tRNA + AMP + H(+)
- TsaE, tRNA A37 threonylcarbamoyladenosine biosynthesis protein TsaE (COG0802): PQO03_RS20090 (WP_274152915.1, 140 aa)
- TcdA, tRNA A37 threonylcarbamoyladenosine dehydratase (COG1179): PQO03_RS06290 (WP_274148787.1, 260 aa)
- Bud32, tRNA A37 threonylcarbamoyltransferase component Bud32 (COG3642): PQO03_RS08170 (WP_274149408.1, 274 aa)
- Trm11, tRNA G10 N-methylase Trm11 (COG1041; EC 2.1.1.214): PQO03_RS09770 (WP_274149954.1, 312 aa)
  guanosine(10) in tRNA + S-adenosyl-L-methionine = N(2)-methylguanosine(10) in tRNA + S-adenosyl-L-homocysteine + H(+)
- TrmB, tRNA G46 N7-methylase TrmB (COG0220; EC 2.1.1.33): PQO03_RS00070 (WP_274150429.1, 197 aa)
  guanosine(46) in tRNA + S-adenosyl-L-methionine = N(7)-methylguanosine(46) in tRNA + S-adenosyl-L-homocysteine
- TrmD, tRNA G37 N-methylase TrmD (COG0336; EC 2.1.1.228): PQO03_RS01885 (WP_274151798.1, 221 aa)
  guanosine(37) in tRNA + S-adenosyl-L-methionine = N(1)-methylguanosine(37) in tRNA + S-adenosyl-L-homocysteine + H(+)
- MnmA, tRNA U34 2-thiouridine synthase MnmA/TrmU, contains the PP-loop ATPase domain (COG0482; EC 2.8.1.13): PQO03_RS11825 (WP_274153398.1, 353 aa)
  S-sulfanyl-L-cysteinyl-[protein] + uridine(34) in tRNA + AH2 + ATP = 2-thiouridine(34) in tRNA + L-cysteinyl-[protein] + A + AMP + diphosphate + H(+)
- MnmC, tRNA U34 5-methylaminomethyl-2-thiouridine-forming methyltransferase MnmC (COG4121; EC 2.1.1.61): PQO03_RS12435 (WP_274153515.1, 634 aa)
  5-aminomethyl-2-thiouridine(34) in tRNA + S-adenosyl-L-methionine = 5-methylaminomethyl-2-thiouridine(34) in tRNA + S-adenosyl-L-homocysteine + H(+)
- MnmE, tRNA U34 5-carboxymethylaminomethyl modifying GTPase MnmE/TrmE (COG0486): PQO03_RS14525 (WP_274153911.1, 458 aa)
- MnmG, tRNA U34 5-carboxymethylaminomethyl modifying enzyme MnmG/GidA (COG0445): PQO03_RS21160 (WP_274153198.1, 609 aa)
- PcnB, tRNA nucleotidyltransferase/poly(A) polymerase (COG0617; EC 2.7.7.72): PQO03_RS11120 (WP_274150334.1, 413 aa), PQO03_RS15320 (WP_274154064.1, 385 aa)
  a tRNA precursor + 2 CTP + ATP = a tRNA with a 3' CCA end + 3 diphosphate
- QueA, S-adenosylmethionine:tRNA-ribosyltransferase-isomerase (queuine synthetase) (COG0809; EC 2.4.99.17): PQO03_RS07845 (WP_274149336.1, 345 aa)
  7-aminomethyl-7-carbaguanosine(34) in tRNA + S-adenosyl-L-methionine = epoxyqueuosine(34) in tRNA + adenine + L-methionine + 2 H(+)
- QueC, 7-cyano-7-deazaguanine synthase (queuosine biosynthesis) (COG0603; EC 6.3.4.20): PQO03_RS19470 (WP_274152734.1, 226 aa)
  7-carboxy-7-carbaguanine + NH4(+) + 2 ATP = 7-cyano-7-carbaguanine + 2 AMP + 2 diphosphate + 2 H(+)
- QueD, 6-pyruvoyl-tetrahydropterin synthase (COG0720; EC 4.1.2.50): PQO03_RS03815 (WP_274151251.1, 144 aa)
  7,8-dihydroneopterin 3'-triphosphate + H2O = 6-carboxy-5,6,7,8-tetrahydropterin + triphosphate + acetaldehyde + 2 H(+)
- QueE, 7-carboxy-7-deazaguanine synthase NrdG/QueE (COG0602; EC:4.3.99.3): PQO03_RS06850 (WP_274148985.1, 212 aa)
  6-carboxy-5,6,7,8-tetrahydropterin + H(+) = 7-carboxy-7-carbaguanine + NH4(+)
- QueFC, NADPH-dependent 7-cyano-7-deazaguanine reductase QueF, C-terminal domain (COG0780; EC 1.7.1.13): PQO03_RS02285 (WP_274150853.1, 139 aa)
  7-aminomethyl-7-carbaguanine + 2 NADP(+) = 7-cyano-7-carbaguanine + 2 NADPH + 3 H(+)
- QueG, Epoxyqueuosine reductase QueG (queuosine biosynthesis) (COG1600; EC 1.17.99.6): PQO03_RS18940 (WP_274152580.1, 341 aa)
  epoxyqueuosine(34) in tRNA + AH2 = queuosine(34) in tRNA + A + H2O
- SpoU, tRNA G18 (ribose-2'-O)-methylase SpoU (COG0566; EC 2.1.1.34): PQO03_RS03370 (WP_274151117.1, 187 aa), PQO03_RS06800 (WP_274148967.1, 166 aa), PQO03_RS09220 (WP_274149760.1, 195 aa), PQO03_RS11295 (WP_274150367.1, 168 aa), PQO03_RS14540 (WP_274153914.1, 249 aa), PQO03_RS15145 (WP_274154030.1, 265 aa)
  guanosine(18) in tRNA + S-adenosyl-L-methionine = 2'-O-methylguanosine(18) in tRNA + S-adenosyl-L-homocysteine + H(+)
- TadA, tRNA(Arg) A34 adenosine deaminase TadA (COG0590; EC 3.5.4.33): PQO03_RS20640 (WP_274153075.1, 173 aa)
  adenosine(34) in tRNA + H2O + H(+) = inosine(34) in tRNA + NH4(+)
- RluF, tRNA(Tyr)-35 pseudouridylate synthase RluF (COG1187): PQO03_RS04110 (WP_274151344.1, 236 aa), PQO03_RS07890 (WP_274149344.1, 239 aa), PQO03_RS18310 (WP_274152380.1, 230 aa), PQO03_RS21535 (WP_274153273.1, 308 aa)
- Tgt, Queuine/archaeosine tRNA-ribosyltransferase (COG0343; EC 2.4.2.29): PQO03_RS10800 (WP_274150273.1, 403 aa)
  7-aminomethyl-7-carbaguanine + guanosine(34) in tRNA = 7-aminomethyl-7-carbaguanosine(34) in tRNA + guanine
- TilS, tRNA(Ile)-lysidine synthase TilS/MesJ or tRNA-C32 2-thiocytidine synthase TtcA (COG0037; EC 6.3.4.19;EC 2.8.1.-): PQO03_RS09960 (WP_274149999.1, 251 aa), PQO03_RS18945 (WP_274152582.1, 417 aa)
  cytidine(34) in tRNA(Ile2) + L-lysine + ATP = lysidine(34) in tRNA(Ile2) + AMP + diphosphate + H(+)
- Trm4, tRNA-C34 or C48 C5-methylase Trm4/Trm9 (COG0144; EC:2.1.1.229;EC 2.1.1.-): PQO03_RS00575 (WP_274150524.1, 434 aa), PQO03_RS10685 (WP_274150253.1, 408 aa)
  5-(carboxymethyl)uridine(34) in tRNA + S-adenosyl-L-methionine = 5-(2-methoxy-2-oxoethyl)uridine(34) in tRNA + S-adenosyl-L-homocysteine
- TrmA, tRNA/tmRNA/rRNA uracil-C5-methylase, TrmA/RlmC/RlmD family (COG2265; EC 2.1.1.35;EC 2.1.1.189;EC 2.1.1.190): PQO03_RS06410 (WP_274148828.1, 400 aa), PQO03_RS08910 (WP_274149652.1, 403 aa), PQO03_RS21360 (WP_274153238.1, 409 aa)
  uridine(54) in tRNA + S-adenosyl-L-methionine = 5-methyluridine(54) in tRNA + S-adenosyl-L-homocysteine + H(+); uridine(747) in 23S rRNA + S-adenosyl-L-methionine = 5-methyluridine(747) in 23S rRNA + S-adenosyl-L-homocysteine + H(+); uridine(1939) in 23S rRNA + S-adenosyl-L-methionine = 5-methyluridine(1939) in 23S rRNA + S-adenosyl-L-homocysteine + H(+)
- Dcm, tRNA-C38 C5-methylase DNMT2/TRDMT1 (COG0270; EC 2.1.1.204): PQO03_RS17050 (WP_274151989.1, 423 aa)
  cytidine(38) in tRNA + S-adenosyl-L-methionine = 5-methylcytidine(38) in tRNA + S-adenosyl-L-homocysteine + H(+)
- CmoB, tRNA-U34 carboxymethyltransferase CmoB (COG0500; EC 2.5.1.-): PQO03_RS01180 (WP_274150644.1, 386 aa)
- CmoM, tRNA-U34 5-carboxymethoxyuridine methylase CmoM (COG2227; EC:2.1.1.-): PQO03_RS09575 (WP_274149883.1, 331 aa), PQO03_RS09645 (WP_274149908.1, 322 aa), PQO03_RS11280 (WP_274150364.1, 202 aa), PQO03_RS21170 (WP_274153200.1, 267 aa)
- TapT, tRNA-U47 aminocarboxypropyltransferase TapT (COG1187; EC:2.5.1.25): PQO03_RS04110 (WP_274151344.1, 236 aa), PQO03_RS07890 (WP_274149344.1, 239 aa), PQO03_RS18310 (WP_274152380.1, 230 aa), PQO03_RS21535 (WP_274153273.1, 308 aa)
  a uridine in tRNA + S-adenosyl-L-methionine = a 3-[(3S)-3-amino-3-carboxypropyl]uridine in tRNA + S-methyl-5'-thioadenosine + H(+)
- TrmL, tRNA(Leu) C34 or U34 (ribose-2'-O)-methylase TrmL, contains SPOUT domain (COG0219; EC 2.1.1.207): PQO03_RS09165 (WP_274149743.1, 151 aa)
  (1) cytidine(34) in tRNA + S-adenosyl-L-methionine = 2'-O-methylcytidine(34) in tRNA + S-adenosyl-L-homocysteine + H(+). (2) 5-carboxymethylaminomethyluridine(34) in tRNA(Leu) + S-adenosyl-L-methionine = 5-carboxymethylaminomethyl-2'-O-methyluridine(34) in tRNA(Leu) + S-adenosyl-L-homocysteine + H(+)
- TrmN6, tRNA1(Val) A37 N6-methylase TrmN6 (COG4123; EC 2.1.1.223): PQO03_RS17685 (WP_274152180.1, 559 aa)
  adenosine(37) in tRNA1(Val) + S-adenosyl-L-methionine = N(6)-methyladenosine(37) in tRNA1(Val) + S-adenosyl-L-homocysteine + H(+)
- TrmO, tRNA (Thr-GGU) A37 N6-methylase (COG1720; EC 2.1.1.-): PQO03_RS02250 (WP_274150846.1, 255 aa), PQO03_RS09775 (WP_274149955.1, 247 aa)
- Trm14, tRNA-G6 N2-methylase Trm14 (COG0116; EC 2.1.1.256): PQO03_RS21200 (WP_274153206.1, 387 aa)
  guanosine(6) in tRNA + S-adenosyl-L-methionine = N(2)-methylguanosine(6) in tRNA + S-adenosyl-L-homocysteine + H(+)
- TruA, tRNA-U38,U39,U40 pseudouridine synthase TruA (COG0101; EC 5.4.99.12): PQO03_RS20895 (WP_274153151.1, 276 aa)
  uridine(38/39/40) in tRNA = pseudouridine(38/39/40) in tRNA
- TruB, tRNA-U55 pseudouridine synthase TruB (COG0130; EC 5.4.99.25): PQO03_RS01780 (WP_274150760.1, 245 aa)
  uridine(55) in tRNA = pseudouridine(55) in tRNA
Not found in this genome: MiaE (COG4445), Pcc1 (COG2892), CCA1 (COG1746), Cgi121 (COG1617), Gcd14 (COG2519), Pus10 (COG1258), SEN2 (COG1676), SelU (COG2603), Tan1 (COG1818), Thg1 (COG4021), TiaS (COG1571), TmcA (COG1444), TmcAL (COG1323), Trl1 (COG5324), Trm5 (COG2520), Trm7 (COG0293), TrmFO (COG1206), TrmJ (COG0565), TrmK (COG2384), TrmR (COG4122), TrmY (COG1901), Trm1 (COG1867), Trm10 (COG2419), TruD (COG0585), Tyw1 (COG0731), Tyw3 (COG1590),  (COG2117)

Pathway or system: tRNA modification.
